A KEGG organism pathway
Organism: Christiangramia forsetii (Prokaryotes > Bacteria > Bacteroidota > Christiangramia)
The steps and any description are KEGG's general ones. This genome's genes are matched to them by orthology.

## Reactions
Taurine => 5-L-Glutamyl-taurine. (5-L-Glutamyl)-peptide + Taurine <=> Peptide + 5-L-Glutamyl-taurine (R01687, EC 2.3.2.2). Catalysed by gamma-glutamyltranspeptidase / glutathione hydrolase: ggt (GFO_1955).
L-Alanine <=> Pyruvate. L-Alanine + NAD+ + H2O <=> Pyruvate + Ammonia + NADH + H+ (R00396, EC 1.4.1.1). Catalysed by alanine dehydrogenase: ald (GFO_1781).

Name of this pathway: Taurine and hypotaurine metabolism - Christiangramia forsetii
KEGG pathway gfo00430
Class: Metabolism > Metabolism of other amino acids
